Organism: Chenopodium quinoa
Source: MapMan bin assignment (PLAZA 5.0)

Genes assigned to this bin (2):
- LOC110733116 (structural maintenance of chromosomes protein 1-like)
- LOC110734356 (structural maintenance of chromosomes protein 1-like)

MapMan bin: Cell cycle organisation > mitosis and meiosis > sister chromatid separation > cohesin regulator complex > component SMC1/TTN8
Identifier: 13.3.4.1.1
Parent bin: Cell cycle organisation > mitosis and meiosis > sister chromatid separation > cohesin regulator complex
